One subsystem of 9823 (GEMsforTrophicLevels), a genome-scale metabolic model of Sus scrofa: 556 reactions and 51 genes (part 3 of 3).

- ATP [cytosol] + H2O [cytosol] + sulphate-conjugate-acetaminophen [cytosol] -> ADP [cytosol] + H+ [cytosol] + Pi [cytosol] + sulphate-conjugate-acetaminophen [extracellular]. efflux of acetaminophen-sulphate into hepatic vein, encoded by ENSSSCG00000009495 or ENSSSCG00000009496 or ENSSSCG00000009497 or LOC100738425 or LOC100517850 or ABCC3 or LOC100152536 or ENSSSCG00000033181 or ENSSSCG00000038275. PMID 17640958.
- PAPS + cyclosporine -> H+ + PAP + cyclosporine-sulphate in the cytosol. conjugation of cyclosporine with sulphate for excretion in hepatocytes, no gene assigned. PMID 8361996.
- ATP [cytosol] + H2O [cytosol] + cyclosporine-sulphate [cytosol] -> ADP [cytosol] + H+ [cytosol] + Pi [cytosol] + cyclosporine-sulphate [extracellular]. efflux of cyclosporine-sulphate into bile, no gene assigned. PMID 8361996, 8595701, 3276417, 1788988.
- cyclosporine-sulphate [cytosol] <-> cyclosporine-sulphate [extracellular]. efflux of cyclosporine-sulphate into hepatic vein, no gene assigned. PMID 8361996, 8595701, 3276417, 1788988.
- PAPS + thiomethyl-conjugate-acetaminophen -> H+ + PAP + sulphate-conjugate of thiomethyl-acetaminophen in the cytosol. sulphation of thiomethyl-acetaminophen conjugate in hepatocytes, no gene assigned. PMID 1026559.
- ATP [cytosol] + H2O [cytosol] + sulphate-conjugate of thiomethyl-acetaminophen [cytosol] -> ADP [cytosol] + H+ [cytosol] + Pi [cytosol] + sulphate-conjugate of thiomethyl-acetaminophen [extracellular]. efflux of sulphate-thiomethyl-acetaminophen conjugate into hepatic vein, no gene assigned. PMID 1026559, 11215692.
- PAPS + thiomethyl-sulphoxide-conjugate-acetaminophen -> H+ + PAP + thiomethyl-sulphoxide-acetaminophen-sulphate in the cytosol. sulphation of thiomethyl-sulphoxide-conjugate of acetaminophen in hepatocytes, no gene assigned. PMID 1026559.
- ATP [cytosol] + H2O [cytosol] + thiomethyl-sulphoxide-acetaminophen-sulphate [cytosol] -> ADP [cytosol] + H+ [cytosol] + Pi [cytosol] + thiomethyl-sulphoxide-acetaminophen-sulphate [extracellular]. efflux of thiomethyl-sulphoxide-acetaminophen-sulphate into hepatic vein, no gene assigned. PMID 1026559, 11215692.
- 7-beta-OH-gliclazide [endoplasmic reticulum] <-> 7-beta-OH-gliclazide [cytosol]. 7BHGLZitr, no gene assigned.
- ATP [cytosol] + H2O [cytosol] + 7-beta-OH-gliclazide [cytosol] -> ADP [cytosol] + H+ [cytosol] + Pi [cytosol] + 7-beta-OH-gliclazide [extracellular]. excretion of 7-beta-OH-gliclazide into bile, no gene assigned. PMID 1794262.
- 7-beta-OH-gliclazide [cytosol] <-> 7-beta-OH-gliclazide [extracellular]. excretion of 7-beta-OH-gliclazide into hepatic vein, no gene assigned. PMID 8825191.
- Methyl-hydroxy-gliclazide [endoplasmic reticulum] <-> Methyl-hydroxy-gliclazide [cytosol]. MHGLZitr, no gene assigned.
- ATP [cytosol] + H2O [cytosol] + Methyl-hydroxy-gliclazide [cytosol] -> ADP [cytosol] + H+ [cytosol] + Pi [cytosol] + Methyl-hydroxy-gliclazide [extracellular]. excretion of Methyl-hydroxy-gliclazide into bile, no gene assigned. PMID 1794262.
- Methyl-hydroxy-gliclazide [cytosol] <-> Methyl-hydroxy-gliclazide [extracellular]. excretion of Methyl-hydroxy-gliclazide into hepatic vein, no gene assigned. PMID 8825191.
- H+ + NADPH + O2 + Tacrolimus -> H2O + NADP+ + 12-HT or M-VI, 12-hydroxy tacrolimus in the endoplasmic reticulum. oxidation of tacrolimus in hepatocytes (EC 1.14.13.-, 1.14.14.1), encoded by CYP3A22. PMID 16501005, 12190331, 7536652, 1382896, 17965516.
- 12-HT or M-VI, 12-hydroxy tacrolimus [endoplasmic reticulum] <-> 12-HT or M-VI, 12-hydroxy tacrolimus [cytosol]. 12HTACRitr, no gene assigned.
- ATP [cytosol] + H2O [cytosol] + 12-HT or M-VI, 12-hydroxy tacrolimus [cytosol] -> ADP [cytosol] + H+ [cytosol] + Pi [cytosol] + 12-HT or M-VI, 12-hydroxy tacrolimus [extracellular]. efflux of 12-hydroxy tacrolimus into intestinal lumen by ABC transporter, no gene assigned. PMID 12190331.
- 12-HT or M-VI, 12-hydroxy tacrolimus [cytosol] <-> 12-HT or M-VI, 12-hydroxy tacrolimus [extracellular]. exit of 12-hydroxy tacrolimus into portal blood, no gene assigned. PMID 12676880, 8732283.
- H+ + SAH + 13-O-desmethyl tacrolimus, 13-DMT or M-I -> SAM + 13,31-O-Didesmethyl-tacrolimus in the endoplasmic reticulum. demethylation of 13-O-desmethyl-tacrolimus to 13,31-O-Didesmethyl-tacrolimus in hepatocytes, no gene assigned. PMID 12190331, 7536652, 17965516.
- 13,31-O-Didesmethyl-tacrolimus [endoplasmic reticulum] <-> 13,31-O-Didesmethyl-tacrolimus [cytosol]. 13HTACRitr, no gene assigned.
- ATP [cytosol] + H2O [cytosol] + 13,31-O-Didesmethyl-tacrolimus [cytosol] -> ADP [cytosol] + H+ [cytosol] + Pi [cytosol] + 13,31-O-Didesmethyl-tacrolimus [extracellular]. efflux of 13,31-O-Didesmethyl-tacrolimus into bile, no gene assigned. PMID 10348790, 17965516, 12190331, 7534100.
- 13,31-O-Didesmethyl-tacrolimus [cytosol] -> 13,31-O-Didesmethyl-tacrolimus [extracellular]. exit of 13,31-O-Didesmethyl-tacrolimus into hepatic vein, no gene assigned. PMID 10348790, 17965516, 12190331, 7534100.
- H+ + SAH + 31-DMT or M-II, 31-O-desmethyl tacrolimus -> SAM + 13,31-O-Didesmethyl-tacrolimus in the endoplasmic reticulum. demethylation of 31-O-desmethyl-tacrolimus to 13,31-O-Didesmethyl-tacrolimus in hepatocytes, no gene assigned. PMID 12190331, 7536652, 17965516.
- H+ + SAH + Tacrolimus -> SAM + 13-O-desmethyl tacrolimus, 13-DMT or M-I in the endoplasmic reticulum. demthylation of tacrolimus to 13-O-desmethyl tacrolimus in hepatocytes, no gene assigned. PMID 16501005, 12190331, 7536652, 1382896.
- H+ + SAH + 13-O-desmethyl tacrolimus, 13-DMT or M-I -> SAM + 13,15-O-didesmethyl tacrolimus in the endoplasmic reticulum. demthylation of 13-O-desmethyl tacrolimus to 13,15-O-didesmethyl tacrolimus in hepatocytes, no gene assigned. PMID 16501005, 12190331, 7536652, 1382896.
- 13,15-O-didesmethyl tacrolimus [endoplasmic reticulum] <-> 13,15-O-didesmethyl tacrolimus [cytosol]. 1513TACRitr, no gene assigned.
- ATP [cytosol] + H2O [cytosol] + 13,15-O-didesmethyl tacrolimus [cytosol] -> ADP [cytosol] + H+ [cytosol] + Pi [cytosol] + 13,15-O-didesmethyl tacrolimus [extracellular]. efflux of 13,15-O-didesmethyl tacrolimus into intestinal lumen by ABC transporter, no gene assigned. PMID 12190331.
- 13,15-O-didesmethyl tacrolimus [cytosol] <-> 13,15-O-didesmethyl tacrolimus [extracellular]. exit of 13,15-O-didesmethyl tacrolimus into portal blood, no gene assigned. PMID 12676880, 8732283.
- 13-O-desmethyl tacrolimus, 13-DMT or M-I [endoplasmic reticulum] <-> 13-O-desmethyl tacrolimus, 13-DMT or M-I [cytosol]. 13DMTitr, no gene assigned.
- ATP [cytosol] + H2O [cytosol] + 13-O-desmethyl tacrolimus, 13-DMT or M-I [cytosol] -> ADP [cytosol] + H+ [cytosol] + Pi [cytosol] + 13-O-desmethyl tacrolimus, 13-DMT or M-I [extracellular]. efflux of 13-O-desmethyl tacrolimus into intestinal lumen by ABC transporter, no gene assigned. PMID 12190331.
- 13-O-desmethyl tacrolimus, 13-DMT or M-I [cytosol] <-> 13-O-desmethyl tacrolimus, 13-DMT or M-I [extracellular]. exit of 13-O-desmethyl tacrolimus into portal blood, no gene assigned. PMID 12676880, 8732283.
- H+ + NADPH + O2 + 4-OH-midazolam -> H2O + NADP+ + 1,4-Dihydroxy-midazolam in the endoplasmic reticulum. oxidation of 4-OH-midazolam to 1,4-Dihydroxy-midazolam in hepatocytes (EC 1.14.13.-, 1.14.14.1), encoded by CYP3A22. PMID 8689807, 3196361, 8185679, 18256203, 17635335.
- 1,4-Dihydroxy-midazolam [endoplasmic reticulum] <-> 1,4-Dihydroxy-midazolam [cytosol]. 14HMDZitr, no gene assigned.
- 1,4-Dihydroxy-midazolam [cytosol] <-> 1,4-Dihydroxy-midazolam [extracellular]. efflux of 1,4-Dihydroxy-midazolam into hepatic vein, no gene assigned. PMID 18256203, 7199324.
- H+ + NADPH + O2 + 1'-OH-midazolam -> H2O + NADP+ + 1,4-Dihydroxy-midazolam in the endoplasmic reticulum. oxidation of 1-OH-midazolam to 1,4-Dihydroxy-midazolam in hepatocytes (EC 1.14.13.-, 1.14.14.1), encoded by CYP3A22. PMID 8689807, 3196361, 8185679, 18256203, 17635335.
- H+ + SAH + 15-DMT or M-III, 15-O-desmethyl tacrolimus -> SAM + 13,15-O-didesmethyl tacrolimus in the endoplasmic reticulum. demthylation of 15-O-desmethyl tacrolimus to 13,15-O-didesmethyl tacrolimus in hepatocytes, no gene assigned. PMID 12190331, 7536652, 17965516.
- H+ + SAH + 15-DMT or M-III, 15-O-desmethyl tacrolimus -> SAM + 15,31-O-Didesmethyl-tacrolimus in the endoplasmic reticulum. demethylation of 15-O-desmethyl tacrolimus to 15, 31-O-Didesmethyl-tacrolimus in hepatocytes, no gene assigned. PMID 12190331, 7536652, 17965516.
- 15,31-O-Didesmethyl-tacrolimus [endoplasmic reticulum] <-> 15,31-O-Didesmethyl-tacrolimus [cytosol]. 1531TACRitr, no gene assigned.
- ATP [cytosol] + H2O [cytosol] + 15,31-O-Didesmethyl-tacrolimus [cytosol] -> ADP [cytosol] + H+ [cytosol] + Pi [cytosol] + 15,31-O-Didesmethyl-tacrolimus [extracellular]. efflux of 15, 31-O-Didesmethyl-tacrolimus into bile, no gene assigned. PMID 10348790, 17965516, 12190331, 7534100.
- 15,31-O-Didesmethyl-tacrolimus [cytosol] -> 15,31-O-Didesmethyl-tacrolimus [extracellular]. exit of 15, 31-O-Didesmethyl-tacrolimus into hepatic vein, no gene assigned. PMID 10348790, 17965516, 12190331, 7534100.
- H+ + SAH + 31-DMT or M-II, 31-O-desmethyl tacrolimus -> SAM + 15,31-O-Didesmethyl-tacrolimus in the endoplasmic reticulum. demethylation of 31-O-desmethyl tacrolimus to 15, 31-O-Didesmethyl-tacrolimus in hepatocytes, no gene assigned. PMID 12190331, 7536652, 17965516.
- H+ + SAH + Tacrolimus -> SAM + 15-DMT or M-III, 15-O-desmethyl tacrolimus in the endoplasmic reticulum. demethylation of tacrolimus to 15-O-desmethyl tacrolimus in hepatocytes, no gene assigned. PMID 16501005, 12190331, 7536652, 1382896.
- 15-DMT or M-III, 15-O-desmethyl tacrolimus [endoplasmic reticulum] <-> 15-DMT or M-III, 15-O-desmethyl tacrolimus [cytosol]. 15DMTitr, no gene assigned.
- ATP [cytosol] + H2O [cytosol] + 15-DMT or M-III, 15-O-desmethyl tacrolimus [cytosol] -> ADP [cytosol] + H+ [cytosol] + Pi [cytosol] + 15-DMT or M-III, 15-O-desmethyl tacrolimus [extracellular]. efflux of 15-O-desmethyl tacrolimus into intestinal lumen by ABC transporter, no gene assigned. PMID 12190331.
- 15-DMT or M-III, 15-O-desmethyl tacrolimus [cytosol] <-> 15-DMT or M-III, 15-O-desmethyl tacrolimus [extracellular]. exit of 15-O-desmethyl tacrolimus into portal blood, no gene assigned. PMID 12676880, 8732283.
- UDP-glucuronate + 1'-OH-midazolam -> H+ + UDP + 1'-OH-midazolam-glucuronide in the endoplasmic reticulum. glucuronidation of 1-OH-midazolam in enterocytes, encoded by UGT1A6. PMID 17998299.
- H+ + NADPH + O2 + Midazolam -> H2O + NADP+ + 1'-OH-midazolam in the endoplasmic reticulum. oxidation of midazolam to 1-OH-midazolam in hepatocytes (EC 1.14.13.-, 1.14.14.1), encoded by CYP3A22. PMID 8689807, 3196361, 8185679, 18256203, 17635335.
- 1'-OH-midazolam [endoplasmic reticulum] <-> 1'-OH-midazolam [cytosol]. 1OHMDZitr, no gene assigned.
- 1'-OH-midazolam [cytosol] <-> 1'-OH-midazolam [extracellular]. efflux of 1-OH-midazolam into portal blood, no gene assigned. PMID 17498391.
- H+ + SAH + Tacrolimus -> SAM + 31-DMT or M-II, 31-O-desmethyl tacrolimus in the endoplasmic reticulum. demethylation of tacrolimus to 31-O-desmethyl tacrolimus in hepatocytes, no gene assigned. PMID 16501005, 12190331, 7536652, 1382896.
- 31-DMT or M-II, 31-O-desmethyl tacrolimus [endoplasmic reticulum] <-> 31-DMT or M-II, 31-O-desmethyl tacrolimus [cytosol]. 31DMTitr, no gene assigned.
- ATP [cytosol] + H2O [cytosol] + 31-DMT or M-II, 31-O-desmethyl tacrolimus [cytosol] -> ADP [cytosol] + H+ [cytosol] + Pi [cytosol] + 31-DMT or M-II, 31-O-desmethyl tacrolimus [extracellular]. efflux of 31-O-desmethyl tacrolimus into intestinal lumen by ABC transporter, no gene assigned. PMID 12190331.
- 31-DMT or M-II, 31-O-desmethyl tacrolimus [cytosol] <-> 31-DMT or M-II, 31-O-desmethyl tacrolimus [extracellular]. exit of 31-O-desmethyl tacrolimus into portal blood, no gene assigned. PMID 12676880, 8732283.
- H2O + 3''-hydroxy-lovastatin lactone form -> H+ + 3''-hydroxy-lovastatin acid form in the cytosol. conversion of 3-hydroxy-lovastatin lactone to acid form (EC 3.1.1.2), encoded by PON3. PMID 1929403.
- ATP [cytosol] + H2O [cytosol] + 3''-hydroxy-lovastatin acid form [cytosol] -> ADP [cytosol] + H+ [cytosol] + Pi [cytosol] + 3''-hydroxy-lovastatin acid form [extracellular]. release of 3-hydroxy-lovastatin acid form into bile, no gene assigned. PMID 1929403.
- H+ + NADPH + O2 + acetaminophen/paracetamol -> H2O + NADP+ + 3-hydroxy-acetaminophen in the endoplasmic reticulum. oxidation of acetaminophen to 3-OH-acetaminophen in hepatocytes (EC 1.14.13.-), encoded by CYP2A19 or CYP2E1. PMID 11095574.
- ATP [cytosol] + H2O [cytosol] + 4-beta-OH-gliclazide [cytosol] -> ADP [cytosol] + H+ [cytosol] + Pi [cytosol] + 4-beta-OH-gliclazide [extracellular]. excretion of 4-beta-OH-gliclazide into bile, no gene assigned. PMID 1794262.
- 4-beta-OH-gliclazide [cytosol] <-> 4-beta-OH-gliclazide [extracellular]. excretion of 4-beta-OH-gliclazide into hepatic vein, no gene assigned. PMID 8825191.
- H+ + NADPH + O2 + Gliclazide -> H2O + NADP+ + 4-beta-OH-gliclazide in the endoplasmic reticulum. oxidation of gliclazide to 4-beta-OH-gliclazide in hepatocytes, no gene assigned. PMID 18204476, 1794262, 17517049, 8825191, 3984386.
- 4-beta-OH-gliclazide [endoplasmic reticulum] <-> 4-beta-OH-gliclazide [cytosol]. 4BHGLZitr, no gene assigned.
- 4-OH-midazolam-glucuronide [cytosol] <-> 4-OH-midazolam-glucuronide [extracellular]. efflux of 4-OH-midazolam-glucuronide into hepatic vein, no gene assigned. PMID 18256203, 7199324.
- UDP-glucuronate + 4-OH-midazolam -> H+ + UDP + 4-OH-midazolam-glucuronide in the endoplasmic reticulum. glucuronidation of 4-OH-midazolam in enterocytes, encoded by UGT1A6. PMID 8689807, 3196361, 8185679, 18256203, 17998299.
- 4-OH-midazolam-glucuronide [endoplasmic reticulum] <-> 4-OH-midazolam-glucuronide [cytosol]. 4HMDGLUCitr, no gene assigned.
- H+ + NADPH + O2 + Midazolam -> H2O + NADP+ + 4-OH-midazolam in the endoplasmic reticulum. oxidation of midazolam to 4-OH-midazolam in hepatocytes (EC 1.14.13.-, 1.14.14.1), encoded by CYP3A22. PMID 8689807, 3196361, 8185679, 18256203, 17635335.
- 4-OH-midazolam [endoplasmic reticulum] <-> 4-OH-midazolam [cytosol]. 4OHMDZitr, no gene assigned.
- 4-OH-midazolam [cytosol] <-> 4-OH-midazolam [extracellular]. efflux of 4-OH-midazolam into hepatic vein, no gene assigned. PMID 18256203, 7199324.
- ATP [cytosol] + H2O [cytosol] + 6-alpha-OH-gliclazide [cytosol] -> ADP [cytosol] + H+ [cytosol] + Pi [cytosol] + 6-alpha-OH-gliclazide [extracellular]. excretion of 6-alpha-OH-gliclazide into bile, no gene assigned. PMID 1794262.
- 6-alpha-OH-gliclazide [cytosol] <-> 6-alpha-OH-gliclazide [extracellular]. excretion of 6-alpha-OH-gliclazide into hepatic vein, no gene assigned. PMID 8825191.
- H+ + NADPH + O2 + Gliclazide -> H2O + NADP+ + 6-alpha-OH-gliclazide in the endoplasmic reticulum. oxidation of gliclazide to 6-alpha-OH-gliclazide in hepatocytes, no gene assigned. PMID 18204476, 1794262, 17517049, 8825191, 3984386.
- 6-alpha-OH-gliclazide [endoplasmic reticulum] <-> 6-alpha-OH-gliclazide [cytosol]. 6AHGLZitr, no gene assigned.
- ATP [cytosol] + H2O [cytosol] + 6-beta-OH-gliclazide [cytosol] -> ADP [cytosol] + H+ [cytosol] + Pi [cytosol] + 6-beta-OH-gliclazide [extracellular]. excretion of 6-beta-OH-gliclazide into bile, no gene assigned. PMID 1794262.
- 6-beta-OH-gliclazide [cytosol] <-> 6-beta-OH-gliclazide [extracellular]. excretion of 6-beta-OH-gliclazide into hepatic vein, no gene assigned. PMID 8825191.
- ATP [cytosol] + H2O [cytosol] + 6-beta-OH-gliclazide-glucuronide [cytosol] -> ADP [cytosol] + H+ [cytosol] + Pi [cytosol] + 6-beta-OH-gliclazide-glucuronide [extracellular]. excretion of 6-beta-OH-gliclazide-glucuronide into bile, no gene assigned. PMID 1794262.
- 6-beta-OH-gliclazide-glucuronide [cytosol] <-> 6-beta-OH-gliclazide-glucuronide [extracellular]. excretion of 6-beta-OH-gliclazide-glucuronide into hepatic vein, no gene assigned. PMID 8825191.
- UDP-glucuronate + 6-beta-OH-gliclazide -> H+ + UDP + 6-beta-OH-gliclazide-glucuronide in the endoplasmic reticulum. glucuronidation of 6-beta-OH-gliclazide-glucuronide in hepatocytes, no gene assigned. PMID 3984386.
- 6-beta-OH-gliclazide-glucuronide [endoplasmic reticulum] <-> 6-beta-OH-gliclazide-glucuronide [cytosol]. 6BHGLZGLCitr, no gene assigned.
- H+ + NADPH + O2 + Gliclazide -> H2O + NADP+ + 6-beta-OH-gliclazide in the endoplasmic reticulum. oxidation of gliclazide to 6-beta-OH-gliclazide in hepatocytes (EC 1.14.13.-, 1.14.14.1), encoded by CYP2D6. PMID 18204476, 1794262, 17517049, 8825191, 3984386.
- 6-beta-OH-gliclazide [endoplasmic reticulum] <-> 6-beta-OH-gliclazide [cytosol]. 6BHGLZitr, no gene assigned.
- ATP [cytosol] + H2O [cytosol] + 7-alpha-OH-gliclazide [cytosol] -> ADP [cytosol] + H+ [cytosol] + Pi [cytosol] + 7-alpha-OH-gliclazide [extracellular]. excretion of 7-alpha-OH-gliclazide into bile, no gene assigned. PMID 1794262.
- 7-alpha-OH-gliclazide [cytosol] <-> 7-alpha-OH-gliclazide [extracellular]. excretion of 7-alpha-OH-gliclazide into hepatic vein, no gene assigned. PMID 8825191.
- H+ + NADPH + O2 + Gliclazide -> H2O + NADP+ + 7-alpha-OH-gliclazide in the endoplasmic reticulum. oxidation of gliclazide to 7-alpha-OH-gliclazide in hepatocytes, no gene assigned. PMID 18204476, 1794262, 17517049, 8825191, 3984386.
- 7-alpha-OH-gliclazide [endoplasmic reticulum] <-> 7-alpha-OH-gliclazide [cytosol]. 7AHGLZitr, no gene assigned.
- ATP [cytosol] + H2O [cytosol] + acetaminophen/paracetamol [cytosol] -> ADP [cytosol] + H+ [cytosol] + Pi [cytosol] + acetaminophen/paracetamol [extracellular]. efflux of acetaminophen by P-gp from the enterocytes into lumen (EC 3.6.3.44), encoded by ABCB1 or LOC100522267 or LOC100522455. PMID 16930294, 20955690.
- acetaminophen/paracetamol [extracellular] <-> acetaminophen/paracetamol [cytosol]. uptake of acetaminophen by enterocytes, no gene assigned. PMID 8165189, 34689.
- acetaminophen/paracetamol [cytosol] <-> acetaminophen/paracetamol [endoplasmic reticulum]. ACMPitr, no gene assigned.
- H+ + NADPH + O2 + acetaminophen/paracetamol -> 2 H2O + NADP+ + NAPQI in the endoplasmic reticulum. NAPQIhr, no gene assigned.
- 5 H+ + 6 NADPH + O2 + SAM + NAPQI + PAPS -> 5 H2O + 6 NADP+ + SAH + thiomethyl-conjugate-acetaminophen + PAP in the endoplasmic reticulum. TMACMPhr, no gene assigned.
- UDP-glucuronate + thiomethyl-conjugate-acetaminophen -> H+ + UDP + glucuronide-thiomethyl-acetaminophen conjugate in the endoplasmic reticulum. glucuronidation of thiomethyl-acetaminophen conjugate in hepatocytes, no gene assigned. PMID 1026559.
- H+ + NADPH + O2 + thiomethyl-conjugate-acetaminophen -> H2O + NADP+ + thiomethyl-sulphoxide-conjugate-acetaminophen in the endoplasmic reticulum. formation of thiomethyl-sulphoxide-conjugate of acetaminophen in hepatocytes, no gene assigned. PMID 11215692.
- UDP-glucuronate + thiomethyl-sulphoxide-conjugate-acetaminophen -> H+ + UDP + thiomethyl-sulphoxide-acetaminophen-glucuronide in the endoplasmic reticulum. glucuronidation of thiomethyl-sulphoxide-conjugate of acetaminophen in hepatocytes, no gene assigned. PMID 1026559.
- thiomethyl-sulphoxide-conjugate-acetaminophen [endoplasmic reticulum] <-> thiomethyl-sulphoxide-conjugate-acetaminophen [cytosol]. THSACMPitr, no gene assigned.
- thiomethyl-conjugate-acetaminophen [endoplasmic reticulum] <-> thiomethyl-conjugate-acetaminophen [cytosol]. TMACMPitr, no gene assigned.
- ATP [cytosol] + H2O [cytosol] + acetaminophen/paracetamol [extracellular] -> ADP [cytosol] + H+ [cytosol] + Pi [cytosol] + acetaminophen/paracetamol [cytosol]. uptake of acetaminophen by the hepatocytes, encoded by ABCC3.
- acetaminophen-glutathione-conjugate [extracellular] <-> acetaminophen-glutathione-conjugate [cytosol]. uptake of acetaminophen-glutathione-conjugate into the enterocytes, no gene assigned. PMID 533560.
- ATP [cytosol] + H2O [cytosol] + acetaminophen-glutathione-conjugate [cytosol] -> ADP [cytosol] + H+ [cytosol] + Pi [cytosol] + acetaminophen-glutathione-conjugate [extracellular]. efflux of acetaminophen-glutathione-conjugate from enterocytes into portal blood, encoded by ABCC3.
- ATP [cytosol] + H2O [cytosol] + acetaminophen-glutathione-conjugate [extracellular] -> ADP [cytosol] + H+ [cytosol] + Pi [cytosol] + acetaminophen-glutathione-conjugate [cytosol]. uptake of acetaminophen-glutathione-conjugate by the hepatocytes, encoded by ABCC3.
- acetaminophen-glutathione-conjugate [cytosol] <-> acetaminophen-glutathione-conjugate [endoplasmic reticulum]. ACMPGLUTitr, no gene assigned.
- acetaminophen-glutathione-conjugate -> glutamate + cysteine-conjugate-acetaminophen + glycine in the endoplasmic reticulum. ACMPGLUTTRsc, no gene assigned.
- cysteine-conjugate-acetaminophen [endoplasmic reticulum] <-> cysteine-conjugate-acetaminophen [cytosol]. CYSACMPitr, no gene assigned.
- acetyl-CoA + cysteine-conjugate-acetaminophen -> CoA + H+ + acetaminophen-mercapturate-conjugate/N-acetyl-cysteine-acetaminophen in the cytosol. acetylation of cysteine-conjugate-acetaminophen in hepatocytes, no gene assigned. PMID 11215692.
- ATP [cytosol] + H2O [cytosol] + acetaminophen-mercapturate-conjugate/N-acetyl-cysteine-acetaminophen [cytosol] -> ADP [cytosol] + H+ [cytosol] + Pi [cytosol] + acetaminophen-mercapturate-conjugate/N-acetyl-cysteine-acetaminophen [extracellular]. efflux of acetaminophen-mercapturate-conjugate from enterocytes into portal blood, encoded by ABCC3.
- ATP [cytosol] + H2O [cytosol] + acetaminophen-mercapturate-conjugate/N-acetyl-cysteine-acetaminophen [extracellular] -> ADP [cytosol] + H+ [cytosol] + Pi [cytosol] + acetaminophen-mercapturate-conjugate/N-acetyl-cysteine-acetaminophen [cytosol]. uptake of acetaminophen-mercapturate-conjugate by the hepatocytes, encoded by ABCC3.
- ATP [cytosol] + H2O [cytosol] + cysteine-conjugate-acetaminophen [cytosol] -> ADP [cytosol] + H+ [cytosol] + Pi [cytosol] + cysteine-conjugate-acetaminophen [extracellular]. efflux of cysteine-conjugate-acetaminophen into hepatic vein, no gene assigned. PMID 1026559, 11215692.
- glycine [endoplasmic reticulum] <-> glycine [cytosol]. GLYitr, no gene assigned.
- H+ + NADPH + O2 + AM1 (cyclosporine) -> H2O + NADP+ + AM19 (cyclosporine) in the endoplasmic reticulum. alternative pathway for formation of AM19 from AM1 in hepatocytes (EC 1.14.13.-, 1.14.14.1), encoded by CYP3A22. PMID 8595701.
- AM19 (cyclosporine) [endoplasmic reticulum] <-> AM19 (cyclosporine) [cytosol]. AM19CSitr, no gene assigned.
- ATP [cytosol] + H2O [cytosol] + AM19 (cyclosporine) [cytosol] -> ADP [cytosol] + H+ [cytosol] + Pi [cytosol] + AM19 (cyclosporine) [extracellular]. efflux of AM19-cyclosporine into bile, no gene assigned. PMID 8361996, 8595701, 3276417, 1788988.
- AM19 (cyclosporine) [cytosol] <-> AM19 (cyclosporine) [extracellular]. efflux of AM19-cyclosporine into hepatic vein, no gene assigned. PMID 8361996, 8595701, 3276417, 1788988.
- H+ + NADPH + O2 + AM9 (cyclosporine) -> H2O + NADP+ + AM19 (cyclosporine) in the endoplasmic reticulum. oxidation of AM9 to AM19 (cyclosporine) in hepatocytes, no gene assigned. PMID 8361996, 2568911, 10503812.
- H+ + SAH + AM1A (cyclosporine) -> SAM + AM1A4N (cyclosporine) in the cytosol. demethylation of AM1A to AM1A4N in hepatocytes, no gene assigned. PMID 8361996, 2568911, 10503812.
- ATP [cytosol] + H2O [cytosol] + AM1A4N (cyclosporine) [cytosol] -> ADP [cytosol] + H+ [cytosol] + Pi [cytosol] + AM1A4N (cyclosporine) [extracellular]. efflux of AM1A4N-cyclosporine into bile, no gene assigned. PMID 1788988, 8361996, 8595701, 3276417.
- O2 + AM1c (cyclosporine) -> H+ + H2O + AM1Ac (cyclosporine) in the endoplasmic reticulum. oxidation of AM1c to AM1Ac in hepatocytes (alternative mechanism), no gene assigned. PMID 8595701, 8361996.
- NADPH + O2 + AM1AL (cyclosporine) -> H2O + NADP+ + AM1A (cyclosporine) in the endoplasmic reticulum. formation of AM1A-cyclosporine in hepatocytes, no gene assigned. PMID 8361996, 2568911, 10503812.
- AM1A (cyclosporine) [endoplasmic reticulum] <-> AM1A (cyclosporine) [cytosol]. AM1ACSitr, no gene assigned.
- ATP [cytosol] + H2O [cytosol] + AM1A (cyclosporine) [cytosol] -> ADP [cytosol] + H+ [cytosol] + Pi [cytosol] + AM1A (cyclosporine) [extracellular]. efflux of AM1A-cyclosporine into bile, no gene assigned. PMID 8361996, 8595701, 3276417, 1788988.
- AM1A (cyclosporine) [cytosol] <-> AM1A (cyclosporine) [extracellular]. efflux of AM1A (cyclosporine) into portal blood, no gene assigned. PMID 8849485, 1389941, 8361996, 8595701.
- NADP+ + AM1 (cyclosporine) -> H+ + NADPH + AM1AL (cyclosporine) in the cytosol. formation of AM1AL-cyclosporine in hepatocytes, no gene assigned. PMID 8361996, 2568911, 10503812.
- ATP [cytosol] + H2O [cytosol] + AM1AL (cyclosporine) [cytosol] -> ADP [cytosol] + H+ [cytosol] + Pi [cytosol] + AM1AL (cyclosporine) [extracellular]. efflux of AM1AL-cyclosporine into bile, no gene assigned. PMID 1788988, 8361996, 8595701, 3276417.
- AM1AL (cyclosporine) [cytosol] <-> AM1AL (cyclosporine) [extracellular]. efflux of AM1AL (cyclosporine) into portal blood, no gene assigned. PMID 8849485, 1389941, 8361996, 8595701.
- AM1AL (cyclosporine) [cytosol] <-> AM1AL (cyclosporine) [endoplasmic reticulum]. AM1ALCSitr, no gene assigned.
- H+ + SAH + AM1c9 (cyclosporine) -> SAM + AM1c4N9 (cyclosporine) in the cytosol. demethylation of AM1c9 to AM1c4N9 in hepatocytes (alternative mechanism), no gene assigned. PMID 8595701, 8361996.
- ATP [cytosol] + H2O [cytosol] + AM1c4N9 (cyclosporine) [cytosol] -> ADP [cytosol] + H+ [cytosol] + Pi [cytosol] + AM1c4N9 (cyclosporine) [extracellular]. efflux of AM1c4N9-cyclosporine into bile, no gene assigned. PMID 1788988, 8361996, 8595701, 3276417.
- H+ + NADPH + O2 + AM1c (cyclosporine) -> H2O + NADP+ + AM1c9 (cyclosporine) in the endoplasmic reticulum. oxidation of AM1c to AM1c9 in hepatocytes (alternative mechanism), no gene assigned. PMID 8595701, 8361996.
- AM1c9 (cyclosporine) [endoplasmic reticulum] <-> AM1c9 (cyclosporine) [cytosol]. AM1C9CSitr, no gene assigned.
- ATP [cytosol] + H2O [cytosol] + AM1c9 (cyclosporine) [cytosol] -> ADP [cytosol] + H+ [cytosol] + Pi [cytosol] + AM1c9 (cyclosporine) [extracellular]. efflux of AM1c9-cyclosporine into bile, no gene assigned. PMID 8361996, 8595701, 3276417, 1788988.
- AM1c9 (cyclosporine) [cytosol] <-> AM1c9 (cyclosporine) [extracellular]. efflux of AM1c9-cyclosporine into hepatic vein, no gene assigned. PMID 8361996, 8595701, 3276417, 1788988.
- H+ + NADPH + O2 + cyclosporine -> H2O + NADP+ + AM1c (cyclosporine) in the endoplasmic reticulum. oxidation of cyclosporine to AM1c in hepatocytes, no gene assigned. PMID 8361996, 2568911, 10503812.
- UDP-glucuronate + AM1c (cyclosporine) -> H+ + UDP + AM1c-glucuronide (cyclosporine) in the endoplasmic reticulum. glucuronidation of AM1c in hepatocytes, no gene assigned. PMID 8361996.
- AM1c (cyclosporine) [endoplasmic reticulum] <-> AM1c (cyclosporine) [cytosol]. AM1CCSitr, no gene assigned.
- ATP [cytosol] + H2O [cytosol] + AM1c (cyclosporine) [cytosol] -> ADP [cytosol] + H+ [cytosol] + Pi [cytosol] + AM1c (cyclosporine) [extracellular]. efflux of AM1c-cyclosporine into bile, no gene assigned. PMID 8361996, 8595701, 3276417, 1788988.
- AM1c (cyclosporine) [cytosol] <-> AM1c (cyclosporine) [extracellular]. efflux of AM1c-cyclosporine into hepatic vein, no gene assigned. PMID 8361996, 8595701, 3276417, 1788988.
- H+ + NADPH + O2 + cyclosporine -> H2O + NADP+ + AM1 (cyclosporine) in the endoplasmic reticulum. oxidation of cyclosporine to AM1 in hepatocytes (EC 1.14.13.-, 1.14.14.1), encoded by CYP3A22. PMID 8361996, 2568911, 10503812.
- AM1 (cyclosporine) [endoplasmic reticulum] <-> AM1 (cyclosporine) [cytosol]. AM1CSAitr, no gene assigned.
- AM1 (cyclosporine) [cytosol] <-> AM1 (cyclosporine) [extracellular]. efflux of AM1 (cyclosporine) into portal blood, no gene assigned. PMID 8849485, 1389941, 8361996, 8595701.
- ATP [cytosol] + H2O [cytosol] + AM1 (cyclosporine) [cytosol] -> ADP [cytosol] + H+ [cytosol] + Pi [cytosol] + AM1 (cyclosporine) [extracellular]. efflux of AM1-cyclosporine into bile, no gene assigned. PMID 8361996, 8595701, 3276417, 1788988.
- H+ + SAH + AM9 (cyclosporine) -> SAM + AM4N9 (cyclosporine) in the cytosol. demethylation of AM9 to AM4N9 in hepatocytes, no gene assigned. PMID 8361996, 2568911, 10503812.
- AM4N9 (cyclosporine) [cytosol] <-> AM4N9 (cyclosporine) [extracellular]. efflux of AM4N9-cyclosporine into hepatic vein, no gene assigned. PMID 8361996, 8595701, 3276417, 1788988.
- ATP [cytosol] + H2O [cytosol] + AM4N9 (cyclosporine) [cytosol] -> ADP [cytosol] + H+ [cytosol] + Pi [cytosol] + AM4N9 (cyclosporine) [extracellular]. efflux of AM4N9-cyclosporine into bile, no gene assigned. PMID 8361996, 8595701, 3276417, 1788988.
- AM4N9 (cyclosporine) [endoplasmic reticulum] <-> AM4N9 (cyclosporine) [cytosol]. AM4N9CSitr, no gene assigned.
- H+ + NADPH + O2 + AM4N (cyclosporine) -> H2O + NADP+ + AM4N9 (cyclosporine) in the endoplasmic reticulum. oxidation of AM4N to AM4N9 in hepatocytes, no gene assigned. PMID 8361996, 2568911, 10503812.
- H+ + SAH + cyclosporine -> SAM + AM4N (cyclosporine) in the cytosol. demethylation of cyclosporine to AM4N in hepatocytes, no gene assigned. PMID 8361996, 2568911, 10503812.
- ATP [cytosol] + H2O [cytosol] + AM4N (cyclosporine) [cytosol] -> ADP [cytosol] + H+ [cytosol] + Pi [cytosol] + AM4N (cyclosporine) [extracellular]. efflux of AM4N-cyclosporine into bile, no gene assigned. PMID 8361996, 8595701, 3276417, 1788988.
- AM4N (cyclosporine) [cytosol] <-> AM4N (cyclosporine) [extracellular]. efflux of AM4N (cyclosporine) into portal blood, no gene assigned. PMID 8849485, 1389941, 8361996, 8595701.
- AM4N (cyclosporine) [cytosol] <-> AM4N (cyclosporine) [endoplasmic reticulum]. AM4NCSitr, no gene assigned.
- H+ + NADPH + O2 + cyclosporine -> H2O + NADP+ + AM9 (cyclosporine) in the endoplasmic reticulum. oxidation of cyclosporine to AM9 in hepatocytes (EC 1.14.13.-, 1.14.14.1), encoded by CYP3A22. PMID 8361996, 2568911, 10503812.
- AM9 (cyclosporine) [endoplasmic reticulum] <-> AM9 (cyclosporine) [cytosol]. AM9CSAitr, no gene assigned.
- ATP [cytosol] + H2O [cytosol] + AM9 (cyclosporine) [cytosol] -> ADP [cytosol] + H+ [cytosol] + Pi [cytosol] + AM9 (cyclosporine) [extracellular]. efflux of AM9-cyclosporine into bile, no gene assigned. PMID 8361996, 8595701, 3276417, 1788988.
- AM9 (cyclosporine) [cytosol] <-> AM9 (cyclosporine) [extracellular]. efflux of AM9 (cyclosporine) into portal blood, no gene assigned. PMID 8849485, 1389941, 8361996, 8595701.
- 2 H+ + NADPH + O2 + SAH + cerivastatin-M23 -> H2O2 + NADP+ + SAM + cerivastatin-M24 in the endoplasmic reticulum. demethylation of cerivastatin-M23 to M24 in hepatocytes (EC 1.14.14.1, 1.14.13.-), encoded by CYP3A22. PMID 10976657, 12433802, 9172950, 20739906, 9804052, 11129127.
- H2O + cerivastatin-M23-glucuronide -> glucuronate + cerivastatin-M23 in the endoplasmic reticulum. beta-glucuronidase of cerivastatin-M23-glucuronide to M23 form (EC 3.2.1.31), encoded by GUSB. PMID 9172950, 11950779, 15801541.
- UDP-glucuronate + cerivastatin-M23 -> H+ + UDP + cerivastatin-M23-glucuronide in the endoplasmic reticulum. glucuronidation of cerivastatin-M23 (EC 2.4.1.17), encoded by UGT1A6. PMID 9172950, 11950779, 15801541.
- SAM + cerivastatin-M23-glucuronide -> glucuronate + H+ + SAH + cerivastatin-M31 in the endoplasmic reticulum. spontaneous conversion of glucuronide to cerivastatin-M31 in hepatocytes, no gene assigned. PMID 9172950, 11950779, 15801541.
- cyclosporine [extracellular] <-> cyclosporine [cytosol]. uptake of cyclosporine by the enterocytes, no gene assigned. PMID 1540489.
- ATP [cytosol] + H2O [cytosol] + cyclosporine [cytosol] -> ADP [cytosol] + H+ [cytosol] + Pi [cytosol] + cyclosporine [extracellular]. efflux of cyclosporine by P-gp from the enterocytes into lumen (EC 3.6.3.44), encoded by ABCB1 or LOC100522267 or LOC100522455. PMID 20103563.
- cyclosporine [cytosol] <-> cyclosporine [endoplasmic reticulum]. CSAitr, no gene assigned.
- ATP [cytosol] + H2O [cytosol] + dehydro-gliclazide [cytosol] -> ADP [cytosol] + H+ [cytosol] + Pi [cytosol] + dehydro-gliclazide [extracellular]. excretion of dehydro-gliclazide into bile, no gene assigned. PMID 1794262.
- dehydro-gliclazide [cytosol] <-> dehydro-gliclazide [extracellular]. excretion of dehydro-gliclazide into hepatic vein, no gene assigned. PMID 8825191.
- NADP+ + Gliclazide -> H+ + NADPH + dehydro-gliclazide in the cytosol. dehydrogenation of gliclazide to dehydro-gliclazide in hepatocytes, no gene assigned. PMID 8825191.
- 3 H+ + O2 + 3 SAH + Tacrolimus -> 3 SAM + 31-O-Desmethyl,19-Hydroxy,37, 39-Epoxy-tacrolimus in the endoplasmic reticulum. formation of epoxy derivative of tacrolimus in hepatocytes, no gene assigned. PMID 12190331, 7536652, 17965516, 16501005.
- ATP [cytosol] + H2O [cytosol] + Gliclazide [cytosol] -> ADP [cytosol] + H+ [cytosol] + Pi [cytosol] + Gliclazide [extracellular]. excretion of gliclazide into bile, no gene assigned. PMID 1794262.
- Gliclazide [extracellular] <-> Gliclazide [cytosol]. uptake of gliclazide into enterocytes, no gene assigned. PMID 18844675, 1794262.
- Gliclazide [cytosol] <-> Gliclazide [endoplasmic reticulum]. GLZitr, no gene assigned.
- ATP + lovastatin-hydroxyacid form -> AMP + PPi + lovastatin lactone form in the cytosol. reconversion of open acid form to lactone form of lovastatin, no gene assigned. PMID 11560866, 7905377, 11950779.
- H2O + lovastatin lactone form -> H+ + lovastatin-hydroxyacid form in the cytosol. conversion of pro-durg lovastatin to active hydroxyacid form in hepatocytes (EC 3.1.1.2), encoded by PON3. PMID 9929499, 15772423, 1929403.
- ATP [cytosol] + H2O [cytosol] + lovastatin-hydroxyacid form [cytosol] -> ADP [cytosol] + H+ [cytosol] + Pi [cytosol] + lovastatin-hydroxyacid form [extracellular]. efflux of lovastatin acid by P-gp from the enterocytes into lumen (EC 3.6.3.44), encoded by ABCB1 or LOC100522267 or LOC100522455. PMID 20103563.
- lovastatin-hydroxyacid form [cytosol] <-> lovastatin-hydroxyacid form [endoplasmic reticulum]. LVSTACIDitr, no gene assigned.
- H+ + NADPH + O2 + lovastatin-hydroxyacid form -> H2O + NADP+ + 6'-beta-hydroxy-lovastatin-acid form in the endoplasmic reticulum. hydroxylation of lovastatin-hydroxyacid form to 6-beta-hydroxy-lovastatin-acid form (EC 1.14.13.-, 1.14.14.1), encoded by CYP3A22. PMID 15998357.
- H+ + NADPH + O2 + lovastatin-hydroxyacid form -> 2 H2O + NADP+ + 6'-exomethylene-lovastatin-acid form in the endoplasmic reticulum. hydroxylation of lovastatin-hydroxyacid form to 6-beta-hydroxy-lovastatin-acid form (EC 1.14.13.-, 1.14.14.1), encoded by CYP3A22. PMID 15998357.
- ATP [cytosol] + H2O [cytosol] + lovastatin lactone form [cytosol] -> ADP [cytosol] + H+ [cytosol] + Pi [cytosol] + lovastatin lactone form [extracellular]. efflux of lovastatin lactone by P-gp from the enterocytes into lumen (EC 3.6.3.44), encoded by ABCB1 or LOC100522267 or LOC100522455. PMID 20103563.
- lovastatin lactone form [extracellular] <-> lovastatin lactone form [cytosol]. uptake of lovastatin by enterocytes, no gene assigned. PMID 16714062.
- lovastatin lactone form [cytosol] <-> lovastatin lactone form [endoplasmic reticulum]. LVSTitr, no gene assigned.
- H+ + NADPH + O2 + lovastatin lactone form -> H2O + NADP+ + 3''-hydroxy-lovastatin lactone form in the endoplasmic reticulum. oxidation of lovastatin to 3-hydroxy-lovastatin in hepatocytes (EC 1.14.13.-, 1.14.14.1), encoded by CYP3A22. PMID 1929403, 15998357, 11029845.
- 3''-hydroxy-lovastatin lactone form [endoplasmic reticulum] <-> 3''-hydroxy-lovastatin lactone form [cytosol]. 3HLVSTitr, no gene assigned.
- H+ + NADPH + O2 + lovastatin lactone form -> H2O + NADP+ + 6'-beta-hydroxy-lovastatin lactone form in the endoplasmic reticulum. oxidation of lovastatin to 6-beta-hydroxy-lovastatin in hepatocytes (EC 1.14.13.-, 1.14.14.1), encoded by CYP3A22. PMID 1929403, 15998357, 11029845.
- H+ + NADPH + O2 + lovastatin lactone form -> 2 H2O + NADP+ + 6'-exomethylene-lovastatin lactone form in the endoplasmic reticulum. oxidation of lovastatin to 6-exomethylene-lovastatin in hepatocytes (EC 1.14.13.-, 1.14.14.1), encoded by CYP3A22. PMID 1929403, 15998357, 11029845.
- Midazolam-glucuronide [cytosol] <-> Midazolam-glucuronide [extracellular]. efflux of midazolam-glucuronide into hepatic vein, no gene assigned. PMID 18256203, 7199324.
- Midazolam [extracellular] <-> Midazolam [cytosol]. uptake of midazolam by enterocytes, no gene assigned. PMID 17498391.
- ATP [cytosol] + H2O [cytosol] + Midazolam [cytosol] -> ADP [cytosol] + H+ [cytosol] + Pi [cytosol] + Midazolam [extracellular]. efflux of midazolam by P-gp from the enterocytes into lumen (EC 3.6.3.44), encoded by ABCB1 or LOC100522267 or LOC100522455. PMID 12751631.
- Midazolam [cytosol] <-> Midazolam [endoplasmic reticulum]. MDZitr, no gene assigned.
- UDP-glucuronate + Midazolam -> UDP + Midazolam-glucuronide in the endoplasmic reticulum. MDZGLChr, no gene assigned.
- Midazolam-glucuronide [endoplasmic reticulum] <-> Midazolam-glucuronide [cytosol]. MDZGLCitr, no gene assigned.
- Tacrolimus [extracellular] <-> Tacrolimus [cytosol]. uptake of tacrolimus by enterocytes, no gene assigned. PMID 12676880.
- ATP [cytosol] + H2O [cytosol] + Tacrolimus [cytosol] -> ADP [cytosol] + H+ [cytosol] + Pi [cytosol] + Tacrolimus [extracellular]. efflux of tacrolimus into intestinal lumen by P-gp, encoded by ABCB1 or LOC100522267 or LOC100522455. PMID 12190331, 12676880.
- Tacrolimus [cytosol] <-> Tacrolimus [endoplasmic reticulum]. TACRitr, no gene assigned.

Subsystem: Drug metabolism